L-tryptophan biosynthesis in Syntrophus aciditrophicus SB

Class: Amino-acid biosynthesis. Proteins placed by automatic annotation (unreviewed entries).

Sub-pathway: L-tryptophan from chorismate
Step 1 of 5: anthranilate synthase (EC 4.1.3.27). Genes: trpE (SYN_01947, Q2LUE5)
  chorismate + L-glutamine = anthranilate + pyruvate + L-glutamate + H(+) [RHEA:21732]
Step 2 of 5: anthranilate phosphoribosyltransferase (EC 2.4.2.18). Genes: trpD (SYN_02590, Q2LPV3), trpD (SYN_01945, Q2LUE2)
  N-(5-phospho-beta-D-ribosyl)anthranilate + diphosphate = 5-phospho-alpha-D-ribose 1-diphosphate + anthranilate [RHEA:11768]
Step 3 of 5: phosphoribosylanthranilate isomerase (EC 5.3.1.24). Genes: trpF (SYN_02592, Q2LPX4), trpF (SYN_02481, Q2LRQ4)
  N-(5-phospho-beta-D-ribosyl)anthranilate = 1-(2-carboxyphenylamino)-1-deoxy-D-ribulose 5-phosphate [RHEA:21540]
Step 4 of 5: indole-3-glycerol-phosphate synthase (EC 4.1.1.48). Genes: SYN_02591 (Q2LPX5), trpC (SYN_01944, Q2LUD7)
  1-(2-carboxyphenylamino)-1-deoxy-D-ribulose 5-phosphate + H(+) = (1S,2R)-1-C-(indol-3-yl)glycerol 3-phosphate + CO2 + H2O [RHEA:23476]
Step 5 of 5: tryptophan synthase (EC 4.2.1.20). Genes: trpB (SYN_01942, Q2LUD9), trpB (SYN_01988, Q2LUH1)
  (1S,2R)-1-C-(indol-3-yl)glycerol 3-phosphate + L-serine = D-glyceraldehyde 3-phosphate + L-tryptophan + H2O [RHEA:10532]
